Polypeptide chain elongation in Cereibacter changlensis JA139

Class: Protein biosynthesis. Proteins placed by automatic annotation (unreviewed entries).

Other members. Genes: efp (C5F48_13635, A0A2T4JTE8), efp (C5F48_04340, A0A2T4JZ51)
